(E,E)-4,8,12-trimethyltrideca-1,3,7,11-tetraene biosynthesis

Organism: Rosa multiflora
Source: RmultifloraCyc enzyme list, placed on PMN pathways by enzyme name (computationally predicted pathway/genome database)

Reactions in order:
1. geranylgeranyl diphosphate + H2O => (E,E)-geranyllinalool + diphosphate (EC 4.2.3.144; RXN-10441)
   no enzyme is linked to this step in the database
2. H+ + (E,E)-geranyllinalool + NADPH + dioxygen => 4,8,12-trimethyl-1,3,7,11-tridecatetraene + but-1-en-3-one + NADP+ + 2 H2O (EC 1.14.14.58; RXN-8620)
   enzyme: TMTT synthase, encoded by RMU_SC0001521.1_G000036

Genes (1): RMU_SC0001521.1_G000036

Identifier: PWY-6668
Synonyms: TMTT biosynthesis
Pathway class: Terpenoid Biosynthesis
Evidence in the reference record: experimental
References: PMID 16786318, 18398052, 10952311

Summary (from the reference record of this pathway):
General Background 4,8,12-trimethyl-1,3,7,11-tridecatetraene (TMTT) is a volatile homoterpene implicated in attracting pollinators or defending against heribivores in many plant species including Phaseolus lunatus (lima bean), Arabidopsis thaliana col, and Solanum lycopersicum (tomato) [PMID 18842097, 21088219, 10952311, 16786318, 11710601]. In some cases, this volatile compound can participate in tritrophic interactions. For example, in Arabidopsis thaliana col leaf damage by the specialist herbivore pest Pieris rapae can lead to TMTT production which then attracts the parasitoid wasp Cotesia rubecula to feed on P. rapae larvae and to reduce herbivore-induced damage [PMID 11710601]. About This Pathway The GGPP isoprenoid precursor to this pathway is first acted on by a terpene synthase to form (E,E)-geranyllinalool. TMTT is synthesized next through the activity of a cytochrome p450 monooxygenase, but, the exact mechanism of enzyme action is still being investigated. For instance, it is possible that CYP82G1, a p450 enzyme from Arabidopsis, may promote the direct transformation of (E,E)-geranyllinalool to TMTT with the concomittant release of but-1-en-3-one as depicted in this pathway diagram. However, this reaction is labeled a "hypothetical" because the formation of but-1-en-3-one has not been detected in yeast overexpressing CYP82G1. It is also possible that a two-step conversion may occur that includes the formation of intermediate C-18 compound (E,E)-farnesylacetone, but this intermediate has also not been observed in yeast studies using CYP82G1 nor did it act as a good substrate for that enzyme [PMID 21088219]. However, (E,E)-farnesylacetone has been detected to exist in numerous plant species such as Commiphora parvifolia and Salvia hierosolymitana [PMID 20335939, 19935471]. Several researchers have examined this (E,E)-geranyllinalool to TMTT chemical conversion in different plants (see refs in [PMID 21088219]), but further work will be required to clarify the exact manner in which the final step of this pathway is executed. Several lines of evidence suggest that multiple layers of regulation contribute to the control of CYP82G1 and the biosynthesis of TMTT. For example, GES and CYP82G1 both have increased transcript levels in response to treatment with a fungal peptide elicitor [PMID 21088219]. Also, interestingly, mutants that lack CYP82G1 fail to make TMTT but do not accumulate its precursor (E,E)-geranyllinalool suggesting that some sort of feedback inhibition may control the flux into this pathway [PMID 21088219]. In addition, TMTT production depends, in an unknown way, on the jasmonate-signalling associated F-box protein COI1 [PMID 21088219].
